AGORA2 Sinobacterium caligoides DSM 100316: Cell wall biosynthesis
Organism: Sinobacterium caligoides DSM 100316
25 reactions and 18 genes.

- Ethanolamine -> Acetaldehyde + Ammonium in the cytosol. Ethanolamine ammonia-lyase (EC 4.3.1.7), encoded by Sinobacterium_caligoides_DSM_100316__.RAST.CDS.885 or Sinobacterium_caligoides_DSM_100316__.RAST.CDS.884.
- Acetyl-CoA + D-Glucosamine 1-phosphate -> N-Acetyl-D-glucosamine 1-phosphate + Coenzyme A + proton in the cytosol. glucosamine-1-phosphate N-acetyltransferase (EC 2.3.1.157), encoded by Sinobacterium_caligoides_DSM_100316__.RAST.CDS.3423 and Sinobacterium_caligoides_DSM_100316__.RAST.CDS.3423.
- ATP + Ammonium + Undecaprenyl-diphospho-N-acetylmuramoyl-(N-acetylglucosamine)-L-alanyl-D-glutamyl-L-lysyl-D-alanyl-D-alanine -> ADP + proton + hydrogenphosphate + Undecaprenyl-diphospho-N-acetylmuramoyl-(N-acetylglucosamine)-L-alanyl-D-glutaminyl-L-lysyl-D-alanyl-D-alanine in the cytosol. glutamine synthetase (uaaAgld) (EC 6.3.1.2), encoded by Sinobacterium_caligoides_DSM_100316__.RAST.CDS.3229.
- Glycerol 3-phosphate + fa6coa,Iso-C16:0 CoA Isohexadecanoyl-CoA <-> 1-hexadecanoyl-sn-glycerol 3-phosphate + Coenzyme A in the cytosol. Hexadecanoyl(palmitoyl)-glycerol-3-phosphate O-acyltransferase, encoded by unknown gene and Sinobacterium_caligoides_DSM_100316__.RAST.CDS.2802.
- D-Glucosamine 1-phosphate <-> D-Glucosamine 6-phosphate in the cytosol. phosphoglucosamine mutase (EC 5.4.2.10), encoded by Sinobacterium_caligoides_DSM_100316__.RAST.CDS.3519.
- Glycerol 3-phosphate + Stearoyl-CoA (n-C18:0CoA) -> 1-octadecanoyl-sn-glycerol 3-phosphate + Coenzyme A in the cytosol. Stearoyl-glycerol-3-phosphate O-acyltransferase, encoded by unknown gene and Sinobacterium_caligoides_DSM_100316__.RAST.CDS.2802.
- Glycerol 3-phosphate + Tetradecanoyl-CoA (n-C14:0CoA) <-> 1-tetradecanoyl-sn-glycerol 3-phosphate + Coenzyme A in the cytosol. Tetradecanoyl-CoA(myristoyl)-glycerol-3-phosphate O-acyltransferase, encoded by unknown gene and Sinobacterium_caligoides_DSM_100316__.RAST.CDS.2802.
- dTDP-4-dehydro-6-deoxy-alpha-D-glucose(2-) -> dTDP-4-dehydro-6-deoxy-L-mannose(2-) in the cytosol. DTDP-4-Dehydrorhamnose 3, 5-Epimerase (EC 5.1.3.13), no gene assigned.
- Peptidoglycan polymer (n-1 subunits) + Prenol-45n teichoic acid-alanine substituted <-> glycerol teichoic acid (n=45), linked, D-ala substituted + Undecaprenyl phosphate in the cytosol. Teichoic acid D-alanine substituted export, encoded by Sinobacterium_caligoides_DSM_100316__.RAST.CDS.2377 and unknown gene.
- UDP-N-acetylmuramoyl-L-alanyl-gamma-D-glutamyl-L-lysyl-D-alanyl-D-alanine + Undecaprenyl phosphate -> Undecaprenyl-diphospho-N-acetylmuramoyl-L-alanyl-gamma-D-glutamyl-L-lysyl-D-alanyl-D-alanine + UMP in the cytosol. phospho-N-acetylmuramoyl-pentapeptide-transferase (gamma-glutamate) (EC 2.7.8.13), encoded by Sinobacterium_caligoides_DSM_100316__.RAST.CDS.4126 or Sinobacterium_caligoides_DSM_100316__.RAST.CDS.4172.
- Undecaprenyl-diphospho-N-acetylmuramoyl-L-alanyl-gamma-D-glutamyl-L-lysyl-D-alanyl-D-alanine + UDP-N-acetyl-alpha-D-glucosamine(2-) -> proton + Undecaprenyl-diphospho-N-acetylmuramoyl-(N-acetylglucosamine)-L-alanyl-gamma-D-glutamyl-L-lysyl-D-alanyl-D-alanine + UDP in the cytosol. UDP-N-acetylglucosamine-N-acetylmuramyl-(pentapeptide)pyrophosphoryl-undecaprenol N-acetylglucosamine transferase (EC 2.4.1.227), encoded by Sinobacterium_caligoides_DSM_100316__.RAST.CDS.4123.
- ATP + Ammonium + Undecaprenyl-diphospho-N-acetylmuramoyl-(N-acetylglucosamine)-L-alanyl-gamma-D-glutamyl-L-lysyl-D-alanyl-D-alanine -> ADP + proton + hydrogenphosphate + Undecaprenyl-diphospho-N-acetylmuramoyl-(N-acetylglucosamine)-L-alanyl-D-isoglutaminyl-L-lysyl-D-alanyl-D-alanine in the cytosol. glutamine synthetase (uaaGgla) (EC 6.3.1.2), encoded by Sinobacterium_caligoides_DSM_100316__.RAST.CDS.3229.
- Undecaprenyl phosphate + UDP-N-acetylmuramoyl-L-alanyl-D-glutamyl-meso-2,6-diaminopimeloyl-D-alanyl-D-alanine -> Undecaprenyl-diphospho-N-acetylmuramoyl-L-alanyl-D-glutamyl-meso-2,6-diaminopimeloyl-D-alanyl-D-alanine + UMP in the cytosol. phospho-N-acetylmuramoyl-pentapeptide-transferase (meso-2,6-diaminopimelate) (EC 2.7.8.13), encoded by Sinobacterium_caligoides_DSM_100316__.RAST.CDS.4126 or Sinobacterium_caligoides_DSM_100316__.RAST.CDS.4172.
- UDP-N-acetyl-alpha-D-glucosamine(2-) + Undecaprenyl-diphospho-N-acetylmuramoyl-L-alanyl-D-glutamyl-meso-2,6-diaminopimeloyl-D-alanyl-D-alanine -> proton + Undecaprenyl-diphospho-N-acetylmuramoyl-(N-acetylglucosamine)-L-ala-D-glu-meso-2,6-diaminopimeloyl-D-ala-D-ala + UDP in the cytosol. UDP-N-acetylglucosamine-N-acetylmuramyl-(pentapeptide)pyrophosphoryl-undecaprenol N-acetylglucosamine transferase (EC 2.4.1.227), encoded by Sinobacterium_caligoides_DSM_100316__.RAST.CDS.4123.
- ATP + Ammonium + Undecaprenyl-diphospho-N-acetylmuramoyl-(N-acetylglucosamine)-L-ala-D-glu-meso-2,6-diaminopimeloyl-D-ala-D-ala -> ADP + proton + hydrogenphosphate + Undecaprenyl-diphospho-N-acetylmuramoyl-(N-acetylglucosamine)-L-alanyl-D-glutaminyl-meso-2,6-diaminopimeloyl-D-alanyl-D-alanine in the cytosol. glutamine synthetase (uaagmda) (EC 6.3.1.2), encoded by Sinobacterium_caligoides_DSM_100316__.RAST.CDS.3229.
- Peptidoglycan polymer (n-1 subunits) + proton + Undecaprenyl-diphospho-N-acetylmuramoyl-(N-acetylglucosamine)-L-ala-D-glu-meso-2,6-diaminopimeloyl-D-ala-D-ala -> Peptidoglycan polymer (n subunits) + Carbon dioxide + Undecaprenyl diphosphate in the cytosol. Peptidoglycan subunit synthesis, encoded by Sinobacterium_caligoides_DSM_100316__.RAST.CDS.2497 or Sinobacterium_caligoides_DSM_100316__.RAST.CDS.3162.
- Water + Undecaprenyl diphosphate -> proton + hydrogenphosphate + Undecaprenyl phosphate in the cytosol. undecaprenyl-diphosphatase (EC 3.6.1.27), encoded by Sinobacterium_caligoides_DSM_100316__.RAST.CDS.167.
- Peptidoglycan polymer (n-1 subunits) + Prenol-45n teichoic acid-glucose substituted <-> glycerol teichoic acid (n=45), linked, glucose substituted + Undecaprenyl phosphate in the cytosol. Teichoic acid glucose substituted export, encoded by Sinobacterium_caligoides_DSM_100316__.RAST.CDS.2377 and unknown gene.
- Peptidoglycan polymer (n-1 subunits) + Prenol-45n teichoic acid <-> glycerol teichoic acid (n=45), linked, unsubstituted + Undecaprenyl phosphate in the cytosol. Teichoic acid unsubstituted export, encoded by Sinobacterium_caligoides_DSM_100316__.RAST.CDS.2377 and unknown gene.
- proton + Nicotinamide adenine dinucleotide phosphate - reduced + UDP-N-acetyl-3-O-(1-carboxyvinyl)-D-glucosamine -> Nicotinamide adenine dinucleotide phosphate + UDP-N-acetylmuramate in the cytosol. UDP-N-acetylenolpyruvoylglucosamine reductase (EC 1.1.1.158), encoded by Sinobacterium_caligoides_DSM_100316__.RAST.CDS.3040.
- L-alanine + ATP + UDP-N-acetylmuramate -> ADP + proton + hydrogenphosphate + UDP-N-acetylmuramoyl-L-alanine in the cytosol. UDP-N-acetylmuramoyl-L-alanine synthetase (EC 6.3.2.8), encoded by Sinobacterium_caligoides_DSM_100316__.RAST.CDS.4122.
- ATP + D-Glutamate + UDP-N-acetylmuramoyl-L-alanine -> ADP + proton + hydrogenphosphate + UDP-N-acetylmuramoyl-L-alanyl-D-glutamate in the cytosol. UDP-N-acetylmuramoyl-L-alanyl-D-glutamate synthetase (EC 6.3.2.9), encoded by Sinobacterium_caligoides_DSM_100316__.RAST.CDS.4125.
- meso-2,6-Diaminoheptanedioate + ATP + UDP-N-acetylmuramoyl-L-alanyl-D-glutamate -> ADP + proton + hydrogenphosphate + UDP-N-acetylmuramoyl-L-alanyl-D-gamma-glutamyl-meso-2,6-diaminopimelate in the cytosol. UDP-N-acetylmuramoyl-L-alanyl-D-glutamyl-meso-2,6-diaminopimelate synthetase (EC 6.3.2.13), encoded by Sinobacterium_caligoides_DSM_100316__.RAST.CDS.4128.
- D-Alanyl-D-alanine + ATP + UDP-N-acetylmuramoyl-L-alanyl-D-gamma-glutamyl-meso-2,6-diaminopimelate -> ADP + proton + hydrogenphosphate + UDP-N-acetylmuramoyl-L-alanyl-D-glutamyl-meso-2,6-diaminopimeloyl-D-alanyl-D-alanine in the cytosol. UDP-N-acetylmuramoyl-L-alanyl-D-glutamyl-meso-2,6-diaminopimeloyl-D-alanyl-D-alanine synthetase (EC 6.3.2.15), no gene assigned.
- Farnesyl diphosphate + 8 Isopentenyl diphosphate -> 8 Diphosphate + Undecaprenyl diphosphate in the cytosol. Undecaprenyl diphosphate synthase (EC 2.5.1.31), encoded by Sinobacterium_caligoides_DSM_100316__.RAST.CDS.1490.